MapMan bin: Protein homeostasis > proteolysis > metallopeptidase activities > M16 families > peptidase (Nardilysin-like)
Species: Schrenkiella parvula
Database: MapMan bin assignment (PLAZA 5.0)
Identifier: 19.4.5.4.2
Parent bin: Protein homeostasis > proteolysis > metallopeptidase activities > M16 families

Genes assigned to this bin (3):
- Sp4g24050
- Sp1g05610
- Sp5g05130
